# RNA processing > RNA surveillance > exosome complex > associated co-factor activities > Nuclear Exosome Targeting (NEXT) activation complex > RNA helicase component MTR4/HEN2

Organism: Coffea canephora
Source: MapMan bin assignment (PLAZA 5.0)

Genes assigned to this bin (2):
- Cc00_g00180
- Cc02_g23550

Identifier: 16.4.1.2.3.1
Parent bin: RNA processing > RNA surveillance > exosome complex > associated co-factor activities > Nuclear Exosome Targeting (NEXT) activation complex
